MapMan bin: Cell cycle organisation > DNA replication > endoreduplication > somatic DNA topoisomerase VI complex > subunit TOP6A
Species: Cucumis sativus L.
Database: MapMan bin assignment (PLAZA 5.0)
Identifier: 13.2.6.1.1
Parent bin: Cell cycle organisation > DNA replication > endoreduplication > somatic DNA topoisomerase VI complex

Genes assigned to this bin (1):
- CsaV3_4G024390
